Organism: Pseudooceanicola atlanticus. Proteins placed by automatic annotation (unreviewed entries).

Member: glucuronate isomerase (EC 5.3.1.12). Genes: uxaC (ATO9_14370, A0A0A0EG17)
  D-glucuronate = D-fructuronate [RHEA:13049]
  aldehydo-D-galacturonate = keto-D-tagaturonate [RHEA:27702]
Member: mannonate dehydratase (EC 4.2.1.8). Genes: uxuA (ATO9_14330, A0A0A0ECH6)
  D-mannonate = 2-dehydro-3-deoxy-D-gluconate + H2O [RHEA:20097]

Pathway: pentose and glucuronate interconversion (carbohydrate metabolism) in Pseudooceanicola atlanticus.
